A KEGG organism pathway
Organism: Spirosoma radiotolerans (Prokaryotes > Bacteria > Bacteroidota > Spirosoma)
Projected from a reference pathway through KEGG orthologs, so not all of it need apply to this organism.
Only part of this genome's gene assignments is listed here.

Reaction sequence 1:
1) L-Aspartate => Iminoaspartate. L-Aspartate + Oxygen <=> Iminoaspartate + Hydrogen peroxide (R00481, EC 1.4.3.16). Catalysed by L-aspartate oxidase: SD10_27975.
2) Iminoaspartate => Quinolinate. Quinolinate + 2 H2O + Orthophosphate <=> Iminoaspartate + Glycerone phosphate (R04292, EC 2.5.1.72). Catalysed by quinolinate synthase: SD10_27980.
3) Quinolinate => Nicotinate D-ribonucleotide. Nicotinate D-ribonucleotide + Diphosphate + CO2 <=> Quinolinate + 5-Phospho-alpha-D-ribose 1-diphosphate (R03348, EC 2.4.2.19). Catalysed by nicotinate-nucleotide pyrophosphorylase (carboxylating): SD10_27840.
4) Nicotinate D-ribonucleotide <=> Deamino-NAD+. ATP + Nicotinate D-ribonucleotide <=> Diphosphate + Deamino-NAD+ (R03005, EC 2.7.7.18). Catalysed by nicotinate-nucleotide adenylyltransferase: SD10_26875.
5) Deamino-NAD+ => NAD+. ATP + Deamino-NAD+ + L-Glutamine + H2O <=> AMP + Diphosphate + NAD+ + L-Glutamate (R00257, EC 6.3.5.1). Catalysed by NAD+ synthase (glutamine-hydrolysing): SD10_06440.

Further reactions:
  Succinate semialdehyde => Succinate. Succinate semialdehyde + NAD+ + H2O <=> Succinate + NADH + H+ (R00713, EC 1.2.1.16). Catalysed by succinate-semialdehyde dehydrogenase / glutarate-semialdehyde dehydrogenase: SD10_23880.
  Succinate semialdehyde => Succinate. Succinate semialdehyde + NADP+ + H2O <=> Succinate + NADPH + H+ (R00714, EC 1.2.1.16, 1.2.1.79). Catalysed by succinate-semialdehyde dehydrogenase / glutarate-semialdehyde dehydrogenase: SD10_23880.
  Nicotinate D-ribonucleotide <=> Nicotinate. Nicotinate D-ribonucleotide + Diphosphate + ADP + Orthophosphate <=> Nicotinate + 5-Phospho-alpha-D-ribose 1-diphosphate + ATP + H2O + H+ (R01724, EC 6.3.4.21). Catalysed by nicotinate phosphoribosyltransferase: SD10_06415.
  Nicotinate D-ribonucleotide => Nicotinate D-ribonucleoside. Nicotinate D-ribonucleotide + H2O <=> Nicotinate D-ribonucleoside + Orthophosphate (R03346, EC 3.1.3.5). Catalysed by 5'-nucleotidase: SD10_23770.
  Nicotinamide => Nicotinate. Nicotinamide + H2O <=> Nicotinate + Ammonia (R01268, EC 3.5.1.19). Catalysed by nicotinamidase/pyrazinamidase: SD10_26655.
  Nicotinamide D-ribonucleotide <=> NAD+. ATP + Nicotinamide D-ribonucleotide <=> Diphosphate + NAD+ (R00137, EC 2.7.7.18). Catalysed by nicotinate-nucleotide adenylyltransferase: SD10_26875.
  NAD+ => NADP+. ATP + NAD+ <=> ADP + NADP+ (R00104, EC 2.7.1.23). Catalysed by NAD+ kinase: ppnK (SD10_06525).
  NAD+ => Nicotinamide. NAD+ + Histone N6-acetyl-L-lysine + H2O <=> Nicotinamide + Histone-L-lysine + O-Acetyl-ADP-ribose + H+ (R10633, EC 2.3.1.286). Catalysed by NAD-dependent protein deacetylase/lipoamidase: SD10_12005.
  NAD+ => Nicotinamide. NAD+ + Protein N6-acetyl-L-lysine + H2O <=> Nicotinamide + Protein lysine + O-Acetyl-ADP-ribose + H+ (R10634, EC 2.3.1.286). Catalysed by NAD-dependent protein deacetylase/lipoamidase: SD10_12005.
  Nicotinamide D-ribonucleotide => Nicotinamide-beta-riboside. Nicotinamide D-ribonucleotide + H2O <=> Nicotinamide-beta-riboside + Orthophosphate (R02323, EC 3.1.3.5). Catalysed by 5'-nucleotidase: SD10_23770.

Name of this pathway: Nicotinate and nicotinamide metabolism - Spirosoma radiotolerans
KEGG pathway srd00760
Class: Metabolism > Metabolism of cofactors and vitamins

Modules complete in this genome:
  NAD biosynthesis, aspartate => quinolinate => NAD (M00115)
